Glutathione redox reactions I

Organism: Oryza punctata
Source: Plant Reactome R-OPU-1119437

Inferred computationally, by protein orthology, from the curated rice pathway; names of forms and residue numbers follow that pathway's proteins.

Part of: Cofactor biosyntheses

Steps in order:

Step 1: glutathione peroxidase
Reaction: H2O2 + 2 GSH -> GSSG + 2 H2O
Takes place in: cytosol
Enzyme or catalyst: Glutathione peroxidase., glutathione peroxidase activity (EC 1.11.1.9)
Where:
  GSH = glutathionate(1-)
  GSSG = glutathione disulfide(2-)
  Glutathione peroxidase. = any of OPUNC03G17190, OPUNC02G24570, OPUNC11G09150
Leads to: step 2

Step 2: Glutathione-disulfide reductase
Reaction: GSSG + NADPH + H+ -> 2 GSH + NADP+
Takes place in: cytosol
Enzyme or catalyst: Glutathione-disulfide reductase., glutathione-disulfide reductase (NADPH) activity (EC 1.8.1.7)
Where:
  Glutathione-disulfide reductase. = any of OPUNC02G34080, OPUNC03G04430
Leads to: step 1

Members (5): OPUNC02G24570, OPUNC02G34080, OPUNC03G04430, OPUNC03G17190, OPUNC11G09150